EMBL GEMs Bergeriella denitrificans NBRC 102155: Sulfur metabolism
Organism: Bergeriella denitrificans NBRC 102155
6 reactions and 4 genes.
The model file names no subsystems; reactions are grouped by the subsystem or pathway that their identifiers have in BiGG, VMH, KEGG or MetaCyc, so a group may be only a fragment of its pathway.

1. Adenosine 5'-phosphosulfate reductase; (APSR), EC 1.8.4.10
   Adenosine 5'-phosphosulfate + Reduced thioredoxin => AMP + 2 H+ + Sulfite + Oxidized thioredoxin  (cytosol)
   Genes: WP_066079954.1

2. Sulfite reductase (NADPH2) (SULRi), EC 1.8.1.2
   5 H+ + 3 NADPH + Sulfite => 3 H2O + Hydrogen sulfide + 3 NADP+  (cytosol)
   Genes: WP_066076804.1 and WP_066079962.1

3. Thiosulfate Reductase (TSULR3e), EC 2.8.1.3
   2 Reduced glutathione + Thiosulfate <=> Oxidized glutathione + Hydrogen sulfide + Sulfite  (cytosol)

4. FMNH2 dependent monooxygenase (FDMOtau)
   Reduced FMN + O2 + Taurine => Aminoacetaldehyde + FMN + H+ + H2O + Sulfite  (cytosol)

5. Aminoacetaldehyde oxidation (ALDD31)
   Aminoacetaldehyde + H2O + NAD+ => Glycine + 2 H+ + NADH  (cytosol)
   Genes: WP_066080715.1

6. Metanesulfonate reductase  NADPH2 (MSULR), EC 1.8.2.2
   3 H2O + 3 NADP+ + Methanethiol <=> 4 H+ + Methanesulfonate + 3 NADPH  (cytosol)

Genes: WP_066080715.1, WP_066079954.1, WP_066076804.1, WP_066079962.1